FAD biosynthesis in Segatella maculosa OT 289

Class: Cofactor biosynthesis. Proteins placed by automatic annotation (unreviewed entries).

Sub-pathway: FAD from FMN
Step 1 of 1: FAD synthase (EC 2.7.7.2); riboflavin kinase (EC 2.7.1.26). Genes: HMPREF9944_00545 (H1HK51)
  FMN + ATP + H(+) = FAD + diphosphate [RHEA:17237]
  riboflavin + ATP = FMN + ADP + H(+) [RHEA:14357]
